Organism: Paraburkholderia aromaticivorans. Proteins placed by automatic annotation (unreviewed entries).

Sub-pathway: phenylpyruvate from prephenate
Step 1 of 1: prephenate dehydratase (EC 4.2.1.51); chorismate mutase (EC 5.4.99.5). Genes: pheA (CJU94_09905, A0A248VHK5)
  prephenate + H(+) = 3-phenylpyruvate + CO2 + H2O [RHEA:21648]
  chorismate = prephenate [RHEA:13897]

Pathway: L-phenylalanine biosynthesis (amino-acid biosynthesis) in Paraburkholderia aromaticivorans.
